Pyruvate metabolism in Collimonas pratensis Ter91
Subsystem of EMBL GEMs Collimonas pratensis Ter91, a genome-scale metabolic model of Collimonas pratensis Ter91. It holds 11 reactions and 11 genes.
The model file names no subsystems; reactions are grouped by the subsystem or pathway that their identifiers have in BiGG, VMH, KEGG or MetaCyc, so a group may be only a fragment of its pathway.

- Acetate + ATP <=> Acetyl phosphate + ADP in the cytosol. Acetate kinase (EC 2.7.2.15), encoded by WP_061942118.1.
- Acetate + ATP + Coenzyme A => Acetyl-CoA + AMP + Diphosphate in the cytosol. Acetyl-CoA synthetase (EC 6.2.1.1), encoded by WP_061942900.1.
- Acetaldehyde + Coenzyme A + Nicotinamide adenine dinucleotide <=> Acetyl-CoA + H+ + Nicotinamide adenine dinucleotide - reduced in the cytosol. Acetaldehyde dehydrogenase (acetylating) (EC 1.2.1.10), encoded by WP_061943604.1.
- Acetol + H+ + Nicotinamide adenine dinucleotide phosphate - reduced => (S)-Propane-1,2-diol + Nicotinamide adenine dinucleotide phosphate in the cytosol. Aldose reductase (acetol), no gene assigned.
- Flavin adenine dinucleotide oxidized + L-Malate => Flavin adenine dinucleotide reduced + Oxaloacetate in the cytosol. (S)-Malate:(acceptor) oxidoreductase (EC 1.1.5.4), encoded by WP_061940694.1.
- H+ + Oxaloacetate => CO2 + Pyruvate in the cytosol. Oxaloacetate decarboxylase (EC 4.1.1.3), encoded by WP_061942011.1.
- Coenzyme A + H+ + Pyruvate + Flavodoxin (oxidized) - obsolete => Acetyl-CoA + CO2 + Flavodoxin (reduced) - obsolete in the cytosol. Pyruvate flavodoxin oxidoreductase (EC 1.2.7.-, 1.2.7.1), encoded by (WP_061938731.1 and WP_061942072.1) or (WP_061942072.1 and WP_099047188.1).
- H+ + Pyruvate => Acetaldehyde + CO2 in the cytosol. Pyruvate decarboxylase (EC 4.1.1.1), encoded by WP_061939931.1.
- Acetaldehyde + H+ + Nicotinamide adenine dinucleotide - reduced => Ethanol + Nicotinamide adenine dinucleotide in the cytosol. Alcohol dehydrogenase  reverse rxn  acetaldehyde   ethanol (EC 1.1.1.71), encoded by WP_061943604.1.
- Ethanol + Nicotinamide adenine dinucleotide <=> Acetaldehyde + H+ + Nicotinamide adenine dinucleotide - reduced in the cytosol. Alcohol dehydrogenase (ethanol) (EC 1.1.1.71), encoded by WP_061940956.1 or WP_061941475.1 or WP_061943604.1.
- L-Lactate <=> D-Lactate in the cytosol. Lactate racemase (EC 5.1.2.1), no gene assigned.

Genes: WP_061943604.1, WP_061942118.1, WP_061942900.1, WP_061940956.1, WP_061941475.1, WP_061940694.1, WP_061942011.1, WP_061938731.1, WP_061942072.1, WP_099047188.1, WP_061939931.1